Glycerophospholipid metabolism in Serinicoccus hydrothermalis

Class: Membrane lipid metabolism. Proteins placed by automatic annotation (unreviewed entries).

Member: glycerol-3-phosphate dehydrogenase [NAD(P)(+)] (EC 1.1.1.94); glycerol-3-phosphate dehydrogenase (NAD(+)) (EC 1.1.1.8). Genes: gpsA (SGUI_3238, A0A1B1NGT4)
  sn-glycerol 3-phosphate + NAD(+) = dihydroxyacetone phosphate + NADH + H(+) [RHEA:11092]
  sn-glycerol 3-phosphate + NADP(+) = dihydroxyacetone phosphate + NADPH + H(+) [RHEA:11096]
